Tetrahydrofolate interconversion in Hymenobacter sediminicola

Class: One-carbon metabolism. Proteins placed by automatic annotation (unreviewed entries).

Member: glycine hydroxymethyltransferase (EC 2.1.2.1). Genes: glyA (H4317_00385, A0A7G7W7H7)
  (6R)-5,10-methylene-5,6,7,8-tetrahydrofolate + glycine + H2O = (6S)-5,6,7,8-tetrahydrofolate + L-serine [RHEA:15481]
Member: methylenetetrahydrofolate reductase (NADH) (EC 1.5.1.54); methylenetetrahydrofolate reductase [NAD(P)H] (EC 1.5.1.20). Genes: metF (H4317_01005, A0A7G7W7U7)
  (6S)-5-methyl-5,6,7,8-tetrahydrofolate + NAD(+) = (6R)-5,10-methylene-5,6,7,8-tetrahydrofolate + NADH + H(+) [RHEA:19821]
Member: methenyltetrahydrofolate cyclohydrolase (EC 3.5.4.9); methylenetetrahydrofolate dehydrogenase (NADP(+)) (EC 1.5.1.5). Genes: folD (H4317_09920, A0A7G7W2C8)
  (6R)-5,10-methenyltetrahydrofolate + H2O = (6R)-10-formyltetrahydrofolate + H(+) [RHEA:23700]
  (6R)-5,10-methylene-5,6,7,8-tetrahydrofolate + NADP(+) = (6R)-5,10-methenyltetrahydrofolate + NADPH [RHEA:22812]
